Pathway: ABC transporters - Anoxybacillus dikiliensis
KEGG pathway anox02010
Organism: Anoxybacillus dikiliensis (Prokaryotes > Bacteria > Bacilli > Anoxybacillus)
Derived from the reference map by orthology, which does not show that the pathway is active here.
Only part of this genome's gene assignments is listed here.
Class: Environmental Information Processing > Membrane transport

Genes
  ftsE (ACPF7I_13075): cell division transport system ATP-binding protein [K09812]
